A KEGG organism pathway
Organism: Reinekea forsetii (Prokaryotes > Bacteria > other Gammaproteobacteria > Reinekea)
Genes are placed on KEGG's reference pathway by orthology. The organism may not use every step.

[Reaction sequence 1]
1) L-Arginine => N2-Succinyl-L-arginine. Succinyl-CoA + L-Arginine <=> CoA + N2-Succinyl-L-arginine (R00832, EC 2.3.1.109). Catalysed by arginine N-succinyltransferase: REIFOR_03055, REIFOR_03056.
2) N2-Succinyl-L-arginine => N2-Succinyl-L-ornithine. N2-Succinyl-L-arginine + 2 H2O <=> N2-Succinyl-L-ornithine + CO2 + 2 Ammonia (R04189, EC 3.5.3.23). Catalysed by succinylarginine dihydrolase: REIFOR_03058.
3) N2-Succinyl-L-ornithine => N-Succinyl-L-glutamate 5-semialdehyde. N2-Succinyl-L-ornithine + 2-Oxoglutarate <=> N-Succinyl-L-glutamate 5-semialdehyde + L-Glutamate (R04217, EC 2.6.1.81). Catalysed by succinylornithine aminotransferase: REIFOR_03054.
4) N-Succinyl-L-glutamate 5-semialdehyde => N-Succinyl-L-glutamate. N-Succinyl-L-glutamate 5-semialdehyde + NAD+ + H2O <=> N-Succinyl-L-glutamate + NADH + H+ (R05049, EC 1.2.1.71). Catalysed by succinylglutamic semialdehyde dehydrogenase: REIFOR_03057.
5) N-Succinyl-L-glutamate => L-Glutamate. N-Succinyl-L-glutamate + H2O <=> L-Glutamate + Succinate (R00411, EC 3.5.1.96). Catalysed by succinylglutamate desuccinylase: REIFOR_02977.

[Reaction sequence 2]
1) L-Glutamate => L-Glutamyl 5-phosphate. ATP + L-Glutamate <=> ADP + L-Glutamyl 5-phosphate (R00239, EC 2.7.2.11). Catalysed by glutamate 5-kinase: REIFOR_02415.
2) L-Glutamyl 5-phosphate => L-Glutamate 5-semialdehyde. L-Glutamate 5-semialdehyde + Orthophosphate + NADP+ <=> L-Glutamyl 5-phosphate + NADPH + H+ (R03313, EC 1.2.1.41). Catalysed by glutamate-5-semialdehyde dehydrogenase: REIFOR_02644.
3) L-Glutamate 5-semialdehyde <=> (S)-1-Pyrroline-5-carboxylate. L-Glutamate 5-semialdehyde <=> (S)-1-Pyrroline-5-carboxylate + H2O (R03314). Non-enzymatic.
4) (S)-1-Pyrroline-5-carboxylate <=> L-Proline. L-Proline + NADP+ <=> (S)-1-Pyrroline-5-carboxylate + NADPH + H+ (R01251, EC 1.5.1.2). Catalysed by pyrroline-5-carboxylate reductase: REIFOR_00324.

[Reaction sequence 3]
1) L-Proline => (S)-1-Pyrroline-5-carboxylate. L-Proline + Quinone <=> (S)-1-Pyrroline-5-carboxylate + Hydroquinone (R01253, EC 1.5.5.2). Catalysed by RHH-type transcriptional regulator, proline utilization regulon repressor / proline dehydrogenase / delta 1-pyrroline-5-carboxylate dehydrogenase: REIFOR_00780.
2) (S)-1-Pyrroline-5-carboxylate <=> L-Glutamate 5-semialdehyde. L-Glutamate 5-semialdehyde <=> (S)-1-Pyrroline-5-carboxylate + H2O (R03314). Non-enzymatic.
3) L-Glutamate 5-semialdehyde => L-Glutamate. L-Glutamate 5-semialdehyde + NADP+ + H2O <=> L-Glutamate + NADPH + H+ (R13148, EC 1.2.1.88). Catalysed by RHH-type transcriptional regulator, proline utilization regulon repressor / proline dehydrogenase / delta 1-pyrroline-5-carboxylate dehydrogenase: REIFOR_00780.

[Reaction sequence 4 (genes listed for only part of it)]
1) L-Arginine => Agmatine. L-Arginine <=> Agmatine + CO2 (R00566, EC 4.1.1.19). Catalysed by arginine decarboxylase: REIFOR_00382.
2) Agmatine => Putrescine. Agmatine + H2O <=> Putrescine + Urea (R01157, EC 3.5.3.11). Catalysed by agmatinase: speB (REIFOR_00604).
3) New starting compound: S-Adenosyl-L-methionine => S-Adenosylmethioninamine. S-Adenosyl-L-methionine + H+ <=> S-Adenosylmethioninamine + CO2 (R00178, EC 4.1.1.50). Catalysed by S-adenosylmethionine decarboxylase: REIFOR_01943.
4) S-Adenosylmethioninamine + Putrescine => Spermidine. Reaction R01920. No gene is listed for this step.

[Further reactions]
N4-Acetylaminobutanal => 4-Acetamidobutanoate. N4-Acetylaminobutanal + NAD+ + H2O <=> 4-Acetamidobutanoate + NADH + H+ (R05050, EC 1.2.1.3). Catalysed by aldehyde dehydrogenase (NAD+): REIFOR_01351.
gamma-L-Glutamylputrescine => gamma-Glutamyl-gamma-aminobutyraldehyde. gamma-L-Glutamylputrescine + H2O + Oxygen <=> gamma-Glutamyl-gamma-aminobutyraldehyde + Ammonia + Hydrogen peroxide (R07415, EC 1.4.3.-). Catalysed by gamma-glutamylputrescine oxidase: REIFOR_00602, REIFOR_00611.
(S)-1-Pyrroline-5-carboxylate <=> L-Proline. L-Proline + NAD+ <=> (S)-1-Pyrroline-5-carboxylate + NADH + H+ (R01248, EC 1.5.1.2). Catalysed by pyrroline-5-carboxylate reductase: REIFOR_00324.
4-Guanidinobutanal => 4-Guanidinobutanoate. 4-Guanidinobutanal + NAD+ + H2O <=> 4-Guanidinobutanoate + NADH + H+ (R03177, EC 1.2.1.54). Catalysed by 4-guanidinobutyraldehyde dehydrogenase / NAD-dependent aldehyde dehydrogenase: puuC (REIFOR_00600).
N-Carbamoylputrescine => Putrescine. N-Carbamoylputrescine + H2O <=> Putrescine + CO2 + Ammonia (R01152, EC 3.5.1.53). Catalysed by N-carbamoylputrescine amidase: REIFOR_00220.
4-Aminobutyraldehyde => 4-Aminobutanoate. 4-Aminobutyraldehyde + NADP+ + H2O <=> 4-Aminobutanoate + NADPH + H+ (R01986, EC 1.2.1.3). Catalysed by aldehyde dehydrogenase (NAD+): REIFOR_01351.
4-Aminobutyraldehyde => 4-Aminobutanoate. 4-Aminobutyraldehyde + NAD+ + H2O <=> 4-Aminobutanoate + NADH + H+ (R02549, EC 1.2.1.3, 1.2.1.-). Catalysed by aldehyde dehydrogenase (NAD+): REIFOR_01351; 4-guanidinobutyraldehyde dehydrogenase / NAD-dependent aldehyde dehydrogenase: puuC.
Carboxyspermidine => Spermidine. Carboxyspermidine <=> Spermidine + CO2 (R09081, EC 4.1.1.96). Catalysed by carboxynorspermidine decarboxylase: nspC (REIFOR_01775).
N1-[(S)-3-amino-3-carboxypropyl]agmatine => N1-(3-Aminopropyl)agmatine. N1-[(S)-3-amino-3-carboxypropyl]agmatine <=> N1-(3-Aminopropyl)agmatine + CO2 (R13284, EC 4.1.1.127). Catalysed by carboxyaminopropylagmatine decarboxylase: nspC.
L-Glutamate 5-semialdehyde => L-Glutamate. L-Glutamate 5-semialdehyde + NAD+ + H2O <=> L-Glutamate + NADH + H+ (R00245, EC 1.2.1.88). Catalysed by RHH-type transcriptional regulator, proline utilization regulon repressor / proline dehydrogenase / delta 1-pyrroline-5-carboxylate dehydrogenase: REIFOR_00780.
(S)-1-Pyrroline-5-carboxylate => L-Glutamate. (S)-1-Pyrroline-5-carboxylate + NAD+ + 2 H2O <=> L-Glutamate + NADH + H+ (R00707, EC 1.2.1.88). Catalysed by RHH-type transcriptional regulator, proline utilization regulon repressor / proline dehydrogenase / delta 1-pyrroline-5-carboxylate dehydrogenase: REIFOR_00780.
L-1-Pyrroline-3-hydroxy-5-carboxylate => Hydroxyproline. Hydroxyproline + NAD+ <=> L-1-Pyrroline-3-hydroxy-5-carboxylate + NADH + H+ (R03291, EC 1.5.1.2). Catalysed by pyrroline-5-carboxylate reductase: REIFOR_00324.
L-1-Pyrroline-3-hydroxy-5-carboxylate => Hydroxyproline. Hydroxyproline + NADP+ <=> L-1-Pyrroline-3-hydroxy-5-carboxylate + NADPH + H+ (R03293, EC 1.5.1.2). Catalysed by pyrroline-5-carboxylate reductase: REIFOR_00324.
L-4-Hydroxyglutamate semialdehyde => L-erythro-4-Hydroxyglutamate. L-erythro-4-Hydroxyglutamate + NADH + H+ <=> L-4-Hydroxyglutamate semialdehyde + NAD+ + H2O (R05051, EC 1.2.1.88). Catalysed by RHH-type transcriptional regulator, proline utilization regulon repressor / proline dehydrogenase / delta 1-pyrroline-5-carboxylate dehydrogenase: REIFOR_00780.
L-erythro-4-Hydroxyglutamate => (4R)-4-Hydroxy-2-oxoglutarate. L-erythro-4-Hydroxyglutamate + 2-Oxoglutarate <=> (4R)-4-Hydroxy-2-oxoglutarate + L-Glutamate (R05052, EC 2.6.1.1). Catalysed by aspartate aminotransferase: REIFOR_02183, REIFOR_02585.
L-1-Pyrroline-3-hydroxy-5-carboxylate => L-erythro-4-Hydroxyglutamate. L-1-Pyrroline-3-hydroxy-5-carboxylate + NAD+ + 2 H2O <=> L-erythro-4-Hydroxyglutamate + NADH + H+ (R04444, EC 1.2.1.88). Catalysed by RHH-type transcriptional regulator, proline utilization regulon repressor / proline dehydrogenase / delta 1-pyrroline-5-carboxylate dehydrogenase: REIFOR_00780.
L-1-Pyrroline-3-hydroxy-5-carboxylate => L-erythro-4-Hydroxyglutamate. L-1-Pyrroline-3-hydroxy-5-carboxylate + NADP+ + 2 H2O <=> L-erythro-4-Hydroxyglutamate + NADPH + H+ (R04445, EC 1.2.1.88). Catalysed by RHH-type transcriptional regulator, proline utilization regulon repressor / proline dehydrogenase / delta 1-pyrroline-5-carboxylate dehydrogenase: REIFOR_00780.
Peptide => L-Proline. Peptide + H2O <=> L-Proline + Peptide (R00135, EC 3.4.11.5). Catalysed by proline iminopeptidase: REIFOR_00027.
Carboxynorspermidine => Norspermidine. Carboxynorspermidine <=> Norspermidine + CO2 (R09082, EC 4.1.1.96). Catalysed by carboxynorspermidine decarboxylase: nspC.

The pathway described above: Arginine and proline metabolism - Reinekea forsetii
KEGG pathway rfo00330
Class: Metabolism > Amino acid metabolism

[Modules complete in this genome]
Proline biosynthesis, glutamate => proline (M00015)
Arginine succinyltransferase pathway, arginine => glutamate (M00879)
Proline degradation, proline => glutamate (M00970)
